Organism: Prauserella muralis. Proteins placed by automatic annotation (unreviewed entries).

Sub-pathway: sirohydrochlorin from precorrin-2
Step 1 of 1: precorrin-2 dehydrogenase (EC 1.3.1.76). Genes: BAY60_21135 (A0A2V4B1D3)
  precorrin-2 + NAD(+) = sirohydrochlorin + NADH + 2 H(+) [RHEA:15613]

Pathway: siroheme biosynthesis (porphyrin-containing compound metabolism) in Prauserella muralis.
